L-lysine biosynthesis via DAP pathway in Nonomuraea wenchangensis

Class: Amino-acid biosynthesis. Proteins placed by automatic annotation (unreviewed entries).

Sub-pathway: (S)-tetrahydrodipicolinate from L-aspartate
Step 1 of 4: aspartate kinase (EC 2.7.2.4). Genes: SAMN05421811_111196 (A0A1I0L293)
  L-aspartate + ATP = 4-phospho-L-aspartate + ADP [RHEA:23776]
Step 2 of 4: aspartate-semialdehyde dehydrogenase (EC 1.2.1.11). Genes: asd (SAMN05421811_111195, A0A1I0L2F3)
  L-aspartate 4-semialdehyde + phosphate + NADP(+) = 4-phospho-L-aspartate + NADPH + H(+) [RHEA:24284]
Step 3 of 4: 4-hydroxy-tetrahydrodipicolinate synthase (EC 4.3.3.7). Genes: dapA (SAMN05421811_1209, A0A1I0LMC8)
  L-aspartate 4-semialdehyde + pyruvate = (2S,4S)-4-hydroxy-2,3,4,5-tetrahydrodipicolinate + H2O + H(+) [RHEA:34171]
Step 4 of 4: 4-hydroxy-tetrahydrodipicolinate reductase (EC 1.17.1.8). Genes: dapB (SAMN05421811_12030, A0A1I0LML9)
  (S)-2,3,4,5-tetrahydrodipicolinate + NAD(+) + H2O = (2S,4S)-4-hydroxy-2,3,4,5-tetrahydrodipicolinate + NADH + H(+) [RHEA:35323]
  (S)-2,3,4,5-tetrahydrodipicolinate + NADP(+) + H2O = (2S,4S)-4-hydroxy-2,3,4,5-tetrahydrodipicolinate + NADPH + H(+) [RHEA:35331]

Sub-pathway: LL-2,6-diaminopimelate from (S)-tetrahydrodipicolinate (succinylase route)
Step 1 of 3: 2,3,4,5-tetrahydropyridine-2,6-dicarboxylate N-succinyltransferase (EC 2.3.1.117). Genes: dapD (SAMN05421811_101331, A0A1H9ZAA0)
  (S)-2,3,4,5-tetrahydrodipicolinate + succinyl-CoA + H2O = (S)-2-succinylamino-6-oxoheptanedioate + CoA [RHEA:17325]
Step 3 of 3: succinyl-diaminopimelate desuccinylase (EC 3.5.1.18). Genes: SAMN05421811_101112 (A0A1H9YP08), SAMN05421811_102157 (A0A1I0C413), SAMN05421811_107169 (A0A1I0K7J8)
  N-succinyl-(2S,6S)-2,6-diaminopimelate + H2O = (2S,6S)-2,6-diaminopimelate + succinate [RHEA:22608]

Sub-pathway: DL-2,6-diaminopimelate from LL-2,6-diaminopimelate
Step 1 of 1: diaminopimelate epimerase (EC 5.1.1.7). Genes: dapF (SAMN05421811_106438, A0A1I0K1H5)
  (2S,6S)-2,6-diaminopimelate = meso-2,6-diaminopimelate [RHEA:15393]

Sub-pathway: L-lysine from DL-2,6-diaminopimelate
Step 1 of 1: diaminopimelate decarboxylase (EC 4.1.1.20). Genes: lysA (SAMN05421811_102284, A0A1I0CEJ3), lysA (SAMN05421811_11697, A0A1I0LHC4)
  meso-2,6-diaminopimelate + H(+) = L-lysine + CO2 [RHEA:15101]
